L-cysteine biosynthesis in Rhabdonatronobacter sediminivivens

Class: Amino-acid biosynthesis. Proteins placed by automatic annotation (unreviewed entries).

Sub-pathway: L-cysteine from L-serine
Step 1 of 2: serine O-acetyltransferase (EC 2.3.1.30). Genes: cysE (HUK65_03015, A0A7Z0HX68)
  L-serine + acetyl-CoA = O-acetyl-L-serine + CoA [RHEA:24560]
